Organism: Saccharum spontaneum
Source: MapMan bin assignment (PLAZA 5.0)

Genes assigned to this bin (2):
- Sspon.01G0050400-1C
- Sspon.01G0050400-1P

MapMan bin: Cell wall organisation > hemicellulose > xylan > biosynthesis > glucuronosyltransferase activities > glucuronoxylan glucuronosyltransferase (IRX7)
Identifier: 21.2.2.1.2.2
Parent bin: Cell wall organisation > hemicellulose > xylan > biosynthesis > glucuronosyltransferase activities
